Pyridoxal 5'-phosphate biosynthesis in Aspergillus taichungensis

Class: Cofactor biosynthesis. Proteins placed by automatic annotation (unreviewed entries).

Member: pyridoxal 5'-phosphate synthase (glutamine hydrolyzing) (EC 4.3.3.6). Genes: BDW42DRAFT_174695 (A0A2J5HMZ1)
  aldehydo-D-ribose 5-phosphate + D-glyceraldehyde 3-phosphate + L-glutamine = pyridoxal 5'-phosphate + L-glutamate + phosphate + 3 H2O + H(+) [RHEA:31507]
